# Cell cycle organisation > mitosis and meiosis > meiotic recombination > meiotic crossover > class I interference-sensitive crossover pathway > double Holliday junction resolving protein (MLH3)

Organism: Setaria viridis
Source: MapMan bin assignment (PLAZA 5.0)

Genes assigned to this bin (1):
- LOC117842136 (DNA mismatch repair protein MLH3)

Identifier: 13.3.5.5.1.6
Parent bin: Cell cycle organisation > mitosis and meiosis > meiotic recombination > meiotic crossover > class I interference-sensitive crossover pathway
